L-isoleucine biosynthesis in Buchnera aphidicola (Nipponaphis monzeni)

Class: Amino-acid biosynthesis. Proteins placed by automatic annotation (unreviewed entries).

Sub-pathway: L-isoleucine from 2-oxobutanoate
Step 1 of 4: acetolactate synthase (EC 2.2.1.6). Genes: ilvH (BUCNMO_176, A0A455TA33), ilvI (BUCNMO_177, A0A455TA35)
  2 pyruvate + H(+) = (2S)-2-acetolactate + CO2 [RHEA:25249]
Step 2 of 4: ketol-acid reductoisomerase (NADP(+)) (EC 1.1.1.86); ketol-acid reductoisomerase [NAD(P)(+)] (EC 1.1.1.383). Genes: ilvC (BUCNMO_442, A0A455TAW2)
  (2R)-2,3-dihydroxy-3-methylbutanoate + NADP(+) = (2S)-2-acetolactate + NADPH + H(+) [RHEA:22068]
  (2R,3R)-2,3-dihydroxy-3-methylpentanoate + NADP(+) = (S)-2-ethyl-2-hydroxy-3-oxobutanoate + NADPH + H(+) [RHEA:13493]
Step 3 of 4: dihydroxy-acid dehydratase (EC 4.2.1.9). Genes: ilvD (BUCNMO_443, A0A455TAU2)
  (2R)-2,3-dihydroxy-3-methylbutanoate = 3-methyl-2-oxobutanoate + H2O [RHEA:24809]
  (2R,3R)-2,3-dihydroxy-3-methylpentanoate = (S)-3-methyl-2-oxopentanoate + H2O [RHEA:27694]
